Tp57577_TGAC_v2_gene6146 targets
Trifolium pratense, PlantRegMap

Method: promoter motif matches that lie in conserved elements or pass the FunTFBS conservation filter

Targets with a functional binding site (FunTFBS) (15):
Tp57577_TGAC_v2_gene4861, Tp57577_TGAC_v2_gene38092, Tp57577_TGAC_v2_gene5750, Tp57577_TGAC_v2_gene2499, Tp57577_TGAC_v2_gene33719, Tp57577_TGAC_v2_gene30528, Tp57577_TGAC_v2_gene33991, Tp57577_TGAC_v2_gene2910, Tp57577_TGAC_v2_gene16947, Tp57577_TGAC_v2_gene19832, Tp57577_TGAC_v2_gene14261, Tp57577_TGAC_v2_gene23550, Tp57577_TGAC_v2_gene4877, Tp57577_TGAC_v2_gene19247, Tp57577_TGAC_v2_gene9570

Targets with a motif in a conserved element (34):
Tp57577_TGAC_v2_gene11229, Tp57577_TGAC_v2_gene11512, Tp57577_TGAC_v2_gene12144, Tp57577_TGAC_v2_gene12172, Tp57577_TGAC_v2_gene12392, Tp57577_TGAC_v2_gene1294, Tp57577_TGAC_v2_gene19845, Tp57577_TGAC_v2_gene20775, Tp57577_TGAC_v2_gene21654, Tp57577_TGAC_v2_gene2180, Tp57577_TGAC_v2_gene21810, Tp57577_TGAC_v2_gene22543, Tp57577_TGAC_v2_gene23677, Tp57577_TGAC_v2_gene23695, Tp57577_TGAC_v2_gene23806, Tp57577_TGAC_v2_gene24467, Tp57577_TGAC_v2_gene24910, Tp57577_TGAC_v2_gene26404, Tp57577_TGAC_v2_gene26769, Tp57577_TGAC_v2_gene27115, Tp57577_TGAC_v2_gene27902, Tp57577_TGAC_v2_gene28209, Tp57577_TGAC_v2_gene3115, Tp57577_TGAC_v2_gene31295, Tp57577_TGAC_v2_gene32495,
Tp57577_TGAC_v2_gene33146, Tp57577_TGAC_v2_gene33249, Tp57577_TGAC_v2_gene33334, Tp57577_TGAC_v2_gene38674, Tp57577_TGAC_v2_gene4412, Tp57577_TGAC_v2_gene5893, Tp57577_TGAC_v2_gene6867, Tp57577_TGAC_v2_gene8243, Tp57577_TGAC_v2_gene9588
